One subsystem of 9305 (GEMsforTrophicLevels), a genome-scale metabolic model of Sarcophilus harrisii: 8 reactions and 4 genes.

1. Dihydrolipoyl Dehydrogenase, EC 1.8.1.4
   H+ + lipoic acid + NADH <-> dihydrolipoate + NAD+  (cytosol)
   Genes: DLD

2. HMR_6398, EC 2.7.7.63
   ATP + H+ + lipoic acid -> lipoyl-AMP + PPi  (cytosol)
   Genes: LIPT1
   Evidence: PMID 10103005

3. HMR_6399, EC 2.7.7.63
   apoA1 + lipoyl-AMP -> [protein]-N6-(lipoyl)lysine + AMP + H+  (cytosol)
   Genes: LIPT1

4. HMR_6404, EC 1.8.1.4
   [protein]-N6-(lipoyl)lysine + H+ + NADH <-> [protein]-N6-(dihydrolipoyl)lysine + NAD+  (cytosol)
   Genes: DLD

5. HMR_6400, EC 2.8.1.8, 2.3.1.181
   5 H+ + 7 NADPH + octanoyl-[ACP] + 2 PAPS + 2 SAM -> 2 5-deoxyadenosine + 6 H2O + lipoyl-[ACP] + 2 methionine + 7 NADP+ + 2 PAP  (cytosol)
   Genes: LIPT2 or LIAS

6. HMR_6401, EC 2.3.1.181
   apoA1 + lipoyl-[ACP] -> [ACP] + [protein]-N6-(lipoyl)lysine  (cytosol)
   Genes: LIPT2

7. HMR_6402, EC 2.3.1.181
   apoA1 + octanoyl-[ACP] -> [ACP] + [protein]-N6-(octanoyl)lysine  (cytosol)
   Genes: LIPT2

8. HMR_6403, EC 2.8.1.8
   [protein]-N6-(octanoyl)lysine + 5 H+ + 7 NADPH + 2 PAPS + 2 SAM -> [protein]-N6-(lipoyl)lysine + 2 5-deoxyadenosine + 6 H2O + 2 methionine + 7 NADP+ + 2 PAP  (cytosol)
   Genes: LIAS

Genes: DLD, LIPT1, LIPT2, LIAS

Subsystem: Lipoic acid metabolism